Paraburkholderia sp. A3RO-2L
============================

Carbohydrate-active enzymes of this genome, by CAZy family (locus or protein name [GenBank protein]).
Taxonomy ID: 3028376
Lineage: cellular organisms; Bacteria; Pseudomonadati; Pseudomonadota; Betaproteobacteria; Burkholderiales; Burkholderiaceae; Paraburkholderia; unclassified Paraburkholderia
Glycoside Hydrolases (GH) in 44 proteins; GlycosylTransferases (GT) in 77 proteins; Polysaccharide Lyases (PL) in 1 proteins; Carbohydrate Esterases (CE) in 5 proteins; Carbohydrate-Binding Modules (CBM) in 13 proteins

GH1 (1): QEP76_07425 [XWZ84022.1]
GH3 (2): QEP76_09885 (NagZ) [XWZ81755.1]; QEP76_09885 (NagZ) [XWZ81755.1]
GH8 (2): QEP76_33970 (BcsZ) [XWZ87774.1]; QEP76_33970 (BcsZ) [XWZ87774.1]
GH13 (3): QEP76_24685 (TreS) [XWZ85035.1]; QEP76_24685 (TreS) [XWZ85035.1]; QEP76_24710 (TreY) [XWZ85040.1]
GH15 (2): QEP76_04695 [XWZ83491.1]; QEP76_31355 [XWZ87622.1]
GH17+GT2 (1): QEP76_37060 [XWZ88024.1]
GH19 (3): QEP76_23130 (fragment) [XWZ86045.1]; QEP76_17155 (fragment) [XWZ85501.1]; QEP76_22375 (fragment) [XWZ84614.1]
GH23 (8): QEP76_13850 [XWZ82463.1]; QEP76_35810 [XWZ87831.1]; QEP76_16615 [XWZ86078.1]; QEP76_16615 [XWZ86078.1]; QEP76_16100 [XWZ85308.1]; QEP76_21750 [XWZ84507.1]; QEP76_36310 (fragment) [XWZ87931.1]; QEP76_10960 [XWZ81948.1]
GH23+CBM50+CBM50 (1): QEP76_09755 [XWZ81737.1]
GH24 (1): QEP76_20515 [XWZ84288.1]
GH32 (2): QEP76_29395 [XWZ86415.1]; QEP76_29395 [XWZ86415.1]
GH68 (2): QEP76_29405 [XWZ86417.1]; QEP76_29405 [XWZ86417.1]
GH73 (1): QEP76_14110 (FlgJ) [XWZ82511.1]
GH77 (2): QEP76_24705 (MalQ) [XWZ85039.1]; QEP76_24705 (MalQ) [XWZ85039.1]
GH102 (2): QEP76_22850 [XWZ84699.1]; QEP76_12810 [XWZ82276.1]
GH103 (1): QEP76_10365 (MltB) [XWZ81838.1]
GH108 (1): QEP76_32970 [XWZ87217.1]
GH171 (1): QEP76_18725 [XWZ85756.1]
GH176 (1): QEP76_22200 [XWZ84582.1]
GHnc (8): QEP76_34065 [XWZ88184.1]; QEP76_03510 [XWZ83279.1]; QEP76_14660 [XWZ82610.1]; QEP76_02985 [XWZ83183.1]; QEP76_37915 [XWZ88705.1]; QEP76_39810 [XWZ88984.1]; QEP76_37905 [XWZ88703.1]; QEP76_37905 [XWZ88703.1]
GHnc+GH13 (1): QEP76_24680 [XWZ85034.1]
GT1 (1): QEP76_08980 [XWZ81606.1]
GT2 (27): QEP76_33945 (BcsA) [XWZ87389.1]; QEP76_20150 [XWZ85995.1]; QEP76_03865 [XWZ83341.1]; QEP76_03020 (fragment) [XWZ83190.1]; QEP76_36075 [XWZ87884.1]; QEP76_03075 [XWZ83201.1]; QEP76_34385 (fragment) [XWZ88248.1]; QEP76_02980 [XWZ83182.1]; QEP76_02400 [XWZ83080.1]; QEP76_13890 [XWZ82470.1]; QEP76_13950 (fragment) [XWZ82482.1]; QEP76_03180 [XWZ83222.1]; QEP76_23350 [XWZ84788.1]; QEP76_22615 [XWZ84655.1]; QEP76_22615 [XWZ84655.1]; QEP76_26945 [XWZ86902.1]; QEP76_26945 [XWZ86902.1]; QEP76_03245 [XWZ83233.1]; QEP76_04760 [XWZ83500.1]; QEP76_03815 [XWZ83331.1]; QEP76_23470 [XWZ84811.1]; QEP76_19560 [XWZ85907.1]; QEP76_17300 (PgaC) [XWZ85527.1]; QEP76_16215 [XWZ85331.1]; QEP76_03210 [XWZ83227.1]; QEP76_32750 [XWZ87815.1]; QEP76_08190 [XWZ81462.1]
GT4 (23): QEP76_03010 [XWZ83188.1]; QEP76_22610 [XWZ84654.1]; QEP76_09795 [XWZ81744.1]; QEP76_22595 [XWZ84652.1]; QEP76_03025 [XWZ83191.1]; QEP76_23330 [XWZ84784.1]; QEP76_23360 [XWZ84790.1]; QEP76_04990 [XWZ83542.1]; QEP76_14275 [XWZ82540.1]; QEP76_12175 [XWZ82163.1]; QEP76_12175 [XWZ82163.1]; QEP76_07580 [XWZ81350.1]; QEP76_07580 [XWZ81350.1]; QEP76_04775 [XWZ83502.1]; QEP76_04775 [XWZ83502.1]; QEP76_12155 [XWZ82159.1]; QEP76_12155 [XWZ82159.1]; QEP76_03275 [XWZ83239.1]; QEP76_22560 [XWZ84646.1]; QEP76_12170 [XWZ82162.1]; QEP76_22600 [XWZ84653.1]; QEP76_26760 [XWZ86873.1]; QEP76_03005 [XWZ83187.1]
GT5 (1): QEP76_09210 (GlgA) [XWZ81644.1]
GT9 (5): QEP76_11870 (WaaF) [XWZ82108.1]; QEP76_23355 [XWZ84789.1]; QEP76_23340 [XWZ84786.1]; QEP76_10735 (WaaC) [XWZ81905.1]; QEP76_03830 (WaaC) [XWZ83334.1]
GT19 (1): QEP76_06720 (LpxB) [XWZ83846.1]
GT20 (3): QEP76_09805 (OtsA) [XWZ81745.1]; QEP76_07590 (OtsA) [XWZ81352.1]; QEP76_04445 (OtsA) [XWZ83445.1]
GT21 (3): QEP76_29190 (HpnI) [XWZ86379.1]; QEP76_29190 (HpnI) [XWZ86379.1]; QEP76_09185 (HpnI) [XWZ84037.1]
GT25 (1): QEP76_03040 [XWZ83194.1]
GT28 (2): QEP76_12680 (MurG) [XWZ82256.1]; QEP76_12680 (MurG) [XWZ82256.1]
GT30 (2): QEP76_03840 (WaaA) [XWZ83336.1]; QEP76_03840 (WaaA) [XWZ83336.1]
GT35 (1): QEP76_15605 [XWZ85217.1]
GT41 (7): QEP76_00020 [XWZ82648.1]; QEP76_16805 [XWZ85440.1]; QEP76_16805 [XWZ85440.1]; QEP76_16945 [XWZ85464.1]; QEP76_16945 [XWZ85464.1]; QEP76_13930 [XWZ82478.1]; QEP76_16235 [XWZ85335.1]
GT51 (5): QEP76_13290 [XWZ82363.1]; QEP76_12415 (MtgA) [XWZ82206.1]; QEP76_07235 [XWZ83939.1]; QEP76_29120 [XWZ86365.1]; QEP76_16965 [XWZ85467.1]
GT83 (1): QEP76_08175 [XWZ84025.1]
GT104 (1): QEP76_09870 (EarP) [XWZ81752.1]
GT119 (2): QEP76_00190 (RodA) [XWZ82678.1]; QEP76_12685 (FtsW) [XWZ82257.1]
GT121 (1): QEP76_04770 [XWZ83501.1]
PL35 (1): QEP76_12160 [XWZ82160.1]
CE4 (1): QEP76_07060 (PuuE) [XWZ83904.1]
CE4+GH153 (2): QEP76_39065 (PgaB) (fragment) [XWZ88584.1]; QEP76_17295 (PgaB) [XWZ85526.1]
CE9 (1): QEP76_01575 (NagA) [XWZ82928.1]
CE11 (2): QEP76_12645 (LpxC) [XWZ82249.1]; QEP76_12645 (LpxC) [XWZ82249.1]
CBM32 (1): QEP76_31370 [XWZ87625.1]
CBM48+GH13 (5): QEP76_24690 (GlgB) [XWZ85036.1]; QEP76_24700 (TreZ) [XWZ85038.1]; QEP76_24700 (TreZ) [XWZ85038.1]; QEP76_24695 (GlgX) [XWZ85037.1]; QEP76_24695 (GlgX) [XWZ85037.1]
CBM50 (8): QEP76_19505 [XWZ85897.1]; QEP76_26970 [XWZ86906.1]; QEP76_17815 [XWZ85613.1]; QEP76_08000 [XWZ81427.1]; QEP76_08300 (LysM) [XWZ81482.1]; QEP76_16060 [XWZ85300.1]; QEP76_05310 [XWZ83594.1]; QEP76_15620 [XWZ85219.1]